ecModel (Yeast-Species-GEMs, ec_Komagataella_pastoris_GEM): Meiosis - yeast
Organism: Komagataella pastoris (genes given as their S. cerevisiae orthologs)
5 reactions and 4 genes.

1. D-fructose transport
   D-fructose [extracellular] + H+ [extracellular] -> D-fructose [cytoplasm] + H+ [cytoplasm]
   Genes: HXT5

2. D-galactose transport
   D-galactose [extracellular] + H+ [extracellular] -> D-galactose [cytoplasm] + H+ [cytoplasm]
   Genes: STL1 or HXT5

3. D-mannose transport
   D-mannose [extracellular] + H+ [extracellular] -> D-mannose [cytoplasm] + H+ [cytoplasm]
   Genes: HXT5

4. glucose transport
   D-glucose [extracellular] -> D-glucose [cytoplasm]
   Genes: HXT5 or MAL11 or STL1

5. adenylate cyclase (No1)
   ATP + 6.0386e-08 prot_P08678 -> 3',5'-cyclic AMP + diphosphate  (cytoplasm)
   Genes: CYR1

Genes: HXT5, STL1, MAL11, CYR1